MapMan bin: Nutrient uptake
Species: Chenopodium quinoa
Database: MapMan bin assignment (MapMan store resource 546)
Identifier: 25
Child terms with annotated genes: Nutrient uptake > nitrogen assimilation (64); Nutrient uptake > sulfur assimilation (17); Nutrient uptake > phosphorus assimilation (61); Nutrient uptake > transition metal homeostasis (136)

Nutrient uptake > nitrogen assimilation (64):
aur62029383-ra, aur62009324-ra, aur62007012-ra, aur62023011-ra, aur62023616-ra, aur62006114-ra, aur62034289-ra, aur62017693-ra, aur62023909-ra, aur62007015-ra, aur62023406-ra, aur62014088-ra, aur62004699-ra, aur62003509-ra, aur62022130-ra, aur62006662-ra, aur62032053-ra, aur62021474-ra, aur62019375-ra, aur62015229-ra, aur62001951-ra, aur62040441-ra, aur62009875-ra, aur62006663-ra, aur62007492-ra,
aur62033820-ra, aur62035761-ra, aur62001198-ra, aur62001495-ra, aur62013745-ra, aur62039945-ra, aur62035330-ra, aur62003856-ra, aur62030325-ra, aur62019876-ra, aur62009877-ra, aur62005427-ra, aur62010964-ra, aur62012452-ra, aur62006661-ra, aur62024050-ra, aur62000317-ra, aur62039946-ra, aur62034952-ra, aur62007491-ra, aur62009874-ra, aur62041056-ra, aur62031576-ra, aur62000318-ra, aur62004589-ra,
aur62032691-ra, aur62035913-ra, aur62000316-ra, aur62037667-ra, aur62001493-ra, aur62038337-ra, aur62017820-ra, aur62035760-ra, aur62001496-ra, aur62008345-ra, aur62023560-ra, aur62021752-ra, aur62041208-ra, aur62035274-ra

Nutrient uptake > sulfur assimilation (17):
- aur62000131-ra
- aur62003508-ra
- aur62004006-ra
- aur62012721-ra
- aur62015802-ra
- aur62017819-ra
- aur62019311-ra
- aur62020413-ra
- aur62021935-ra
- aur62032052-ra
- aur62032695-ra
- aur62033842-ra
- aur62035739-ra
- aur62040241-ra
- aur62040723-ra
- aur62043469-ra
- aur62043620-ra

Nutrient uptake > phosphorus assimilation (61):
aur62015579-ra, aur62015263-ra, aur62002167-ra, aur62024720-ra, aur62024099-ra, aur62011134-ra, aur62012403-ra, aur62027991-ra, aur62015584-ra, aur62028244-ra, aur62013353-ra, aur62035167-ra, aur62002130-ra, aur62044590-ra, aur62015542-ra, aur62015583-ra, aur62004822-ra, aur62002127-ra, aur62015582-ra, aur62002123-ra, aur62018065-ra, aur62030163-ra, aur62015581-ra, aur62028248-ra, aur62030241-ra,
aur62015580-ra, aur62008649-ra, aur62028243-ra, aur62007586-ra, aur62005830-ra, aur62002949-ra, aur62018108-ra, aur62017018-ra, aur62013018-ra, aur62002128-ra, aur62002129-ra, aur62028242-ra, aur62013661-ra, aur62004074-ra, aur62028246-ra, aur62033119-ra, aur62028247-ra, aur62040913-ra, aur62014823-ra, aur62002126-ra, aur62007755-ra, aur62027993-ra, aur62032825-ra, aur62034440-ra, aur62034833-ra,
aur62023333-ra, aur62004163-ra, aur62028245-ra, aur62010028-ra, aur62044589-ra, aur62002131-ra, aur62031503-ra, aur62011877-ra, aur62002704-ra, aur62018064-ra, aur62002124-ra

Nutrient uptake > transition metal homeostasis (136):
aur62000012-ra, aur62000038-ra, aur62000117-ra, aur62000385-ra, aur62000396-ra, aur62001070-ra, aur62001482-ra, aur62001720-ra, aur62002110-ra, aur62002840-ra, aur62002955-ra, aur62003365-ra, aur62003421-ra, aur62003811-ra, aur62003953-ra, aur62004286-ra, aur62004392-ra, aur62004563-ra, aur62004730-ra, aur62004732-ra, aur62005359-ra, aur62005932-ra, aur62005935-ra, aur62006040-ra, aur62006041-ra,
aur62006073-ra, aur62006302-ra, aur62006612-ra, aur62006741-ra, aur62006752-ra, aur62007048-ra, aur62007049-ra, aur62007760-ra, aur62008153-ra, aur62008342-ra, aur62009384-ra, aur62009884-ra, aur62010006-ra, aur62010042-ra, aur62010097-ra, aur62010302-ra, aur62011773-ra, aur62012004-ra, aur62012025-ra, aur62012304-ra, aur62012750-ra, aur62012995-ra, aur62013034-ra, aur62013093-ra, aur62013522-ra,
aur62014014-ra, aur62014567-ra, aur62014572-ra, aur62014614-ra, aur62014973-ra, aur62015335-ra, aur62015362-ra, aur62015636-ra, aur62017199-ra, aur62018341-ra, aur62019082-ra, aur62019182-ra, aur62019208-ra, aur62019297-ra, aur62019912-ra, aur62019913-ra, aur62020059-ra, aur62020063-ra, aur62020064-ra, aur62021134-ra, aur62021756-ra, aur62021908-ra, aur62022527-ra, aur62022598-ra, aur62022943-ra,
aur62023065-ra, aur62024545-ra, aur62024616-ra, aur62025257-ra, aur62026347-ra, aur62026753-ra, aur62027362-ra, aur62027466-ra, aur62027467-ra, aur62028128-ra, aur62028228-ra, aur62028262-ra, aur62028734-ra, aur62029235-ra, aur62029420-ra, aur62029441-ra, aur62029468-ra, aur62030326-ra, aur62030330-ra, aur62030516-ra, aur62030776-ra, aur62031143-ra, aur62031235-ra, aur62031405-ra, aur62031408-ra,
aur62031721-ra, aur62031984-ra, aur62031986-ra, aur62032510-ra, aur62032608-ra, aur62033190-ra, aur62033191-ra, aur62033371-ra, aur62034128-ra, aur62034129-ra, aur62034495-ra, aur62035482-ra, aur62035553-ra, aur62035587-ra, aur62035588-ra, aur62035956-ra, aur62036553-ra, aur62036554-ra, aur62036555-ra, aur62036868-ra, aur62037305-ra, aur62037446-ra, aur62037525-ra, aur62038266-ra, aur62038780-ra,
aur62038787-ra, aur62039084-ra, aur62039389-ra, aur62039970-ra, aur62040280-ra, aur62041291-ra, aur62042654-ra, aur62042817-ra, aur62042853-ra, aur62043263-ra, aur62044375-ra
